Purine metabolism in Actinomyces radicidentis CCUG 36733
Subsystem of EMBL GEMs Actinomyces radicidentis CCUG 36733, a genome-scale metabolic model of Actinomyces radicidentis CCUG 36733. It holds 3 reactions and 3 genes.
The model file names no subsystems; reactions are grouped by the subsystem or pathway that their identifiers have in BiGG, VMH, KEGG or MetaCyc, so a group may be only a fragment of its pathway.

1. Allantoin transport in via proton symport (ALLTNt2r)
   Allantoin [extracellular space] + H+ [extracellular space] ⇌ Allantoin [cytosol] + H+ [cytosol]
   Genes: WP_067939049.1

2. Deoxyadenosine kinase (DADNK), EC 2.7.1.76
   ATP + Deoxyadenosine → ADP + DAMP + H+  (cytosol)
   Genes: WP_067941217.1

3. Nucleoside diphosphate kinase  ATPIDP (NDPK9), EC 2.7.4.6
   ATP + IDP → ADP + ITP  (cytosol)
   Genes: WP_067942521.1

Genes: WP_067939049.1, WP_067941217.1, WP_067942521.1